UDP-N-acetyl-alpha-D-glucosamine biosynthesis in Paracoccus haematequi

Class: Nucleotide-sugar biosynthesis. Proteins placed by automatic annotation (unreviewed entries).

Sub-pathway: UDP-N-acetyl-alpha-D-glucosamine from N-acetyl-alpha-D-glucosamine 1-phosphate
Step 1 of 1: UDP-N-acetylglucosamine diphosphorylase (EC 2.7.7.23); glucosamine-1-phosphate N-acetyltransferase (EC 2.3.1.157). Genes: glmU_2 (PARHAE_03096, A0A3S5D477)
  N-acetyl-alpha-D-glucosamine 1-phosphate + UTP + H(+) = UDP-N-acetyl-alpha-D-glucosamine + diphosphate [RHEA:13509]
  alpha-D-glucosamine 1-phosphate + acetyl-CoA = N-acetyl-alpha-D-glucosamine 1-phosphate + CoA + H(+) [RHEA:13725]
